One subsystem of 1944633.3 (emmamglass/ProbioticsAndWomensHealth), a genome-scale metabolic model of Ornithinibacillus massiliensis: 3 reactions and 10 genes.
The model file names no subsystems; reactions are grouped by the subsystem or pathway that their identifiers have in BiGG, VMH, KEGG or MetaCyc, so a group may be only a fragment of its pathway.
Identifiers like vne:CFK40_13165 are KEGG genes, often of other species, which seem to stand in for this genome's matching genes.

1. Myo-Inositol-1(Or 4)-Monophosphatase, EC 3.1.3.25
   Inositol 3-phosphate + H2O -> Phosphate + L-Inositol  (cytosol)
   Genes: vne:CFK40_13165 or eat:EAT1b_2794

2. myo-Inositol:NAD+ 2-oxidoreductase, EC 1.1.1.18
   NAD + L-Inositol <-> 2-Inosose + NADH + H+  (cytosol)
   Genes: psyh:D0S48_10475 or ppar:A8F97_13700 or muh:HYN43_022425 or cma:Cmaq_0681

3. Hexokinase, EC 2.7.1.1, 2.7.1.2
   ATP + D-Glucose <-> ADP + H+ + D-glucose-6-phosphate  (cytosol)
   Genes: vir:X953_09880 or bfn:OI25_705 or cbe:Cbei_4565 or bstg:WT74_04680

Genes: vne:CFK40_13165, eat:EAT1b_2794, vir:X953_09880, bfn:OI25_705, cbe:Cbei_4565, bstg:WT74_04680, psyh:D0S48_10475, ppar:A8F97_13700, muh:HYN43_022425, cma:Cmaq_0681

Subsystem: Streptomycin biosynthesis